L-ornithine biosynthesis II

Organism: Ananas comosus
Source: PineappleCyc enzyme list, placed on PMN pathways by enzyme name (computationally predicted pathway/genome database)

Reactions in order:
1. NAD(P)H + 2-oxoglutarate + ammonium + H+ <=> NAD(P)+ + H2O + L-glutamate (EC 1.4.1.3; GLUTAMATE-DEHYDROGENASE-NADP+-RXN)
   enzyme: glutamate dehydrogenase, encoded by Aco008791, Aco011651, Aco005784, Aco014966
2. L-glutamate + ATP => γ-L-glutamyl 5-phosphate + ADP (EC 2.7.2.11; GLUTKIN-RXN)
   enzyme: glutamate 5-kinase, encoded by Aco014596, Aco015423
3. γ-L-glutamyl 5-phosphate + NADPH + H+ => L-glutamate 5-semialdehyde + phosphate + NADP+ (EC 1.2.1.41; GLUTSEMIALDEHYDROG-RXN)
   enzyme: glutamate-5-semialdehyde dehydrogenase, encoded by Aco014596, Aco015423
4. L-glutamate + L-glutamate 5-semialdehyde => L-ornithine + 2-oxoglutarate (EC 2.6.1.13; ORNITHINE-GLU-AMINOTRANSFERASE-RXN)
   enzyme: ornithine aminotransferase, encoded by Aco005104

Genes (7): Aco008791, Aco011651, Aco005784, Aco014966, Aco014596, Aco015423, Aco005104

Identifier: ARGININE-SYN4-PWY
Pathway class: L-Ornithine Biosynthesis
Evidence in the reference record: computational

Summary (from the reference record of this pathway):
General Background L-ornithine is an amino acid, but it is not a component of proteins nor is it coded for by DNA. In mammals, it plays a role in the urea cycle for the disposal of ammonia where it is synthesized from L-arginine by arginase 1. It is also a precursor of L-arginine synthesis in the urea cycle and nitric oxide biosynthesis II (mammals). The initial steps of ornithine biosynthesis in lower organisms proceeds either via N acetylated intermediates or the use of a dedicated carrier protein to protect the intermediates. This is presumed to prevent the spontaneous cyclization of glutamate derivatives, which leads to proline biosynthesis [PMID 12633501]. Indeed in mammals, L-glutamate-5-semialdehyde can spontaneously cyclize to (S)-1-pyrroline-5-carboxylate, an intermediate in L-proline biosynthesis I. In lower organisms that lack the nitric oxide biosynthesis II (mammals) and urea cycle, ornithine participates in the de novo biosynthesis of L-arginine. About this Pathway This pathway describes the de novo biosynthesis of L-ornithine from 2-oxoglutarate which occurs in the mitochondria. L-glutamate is formed from 2-oxoglutarate within the mitochondrial matrix by the mitochondrial glutamate dehydrogenases [PMID 8207021]. L-glutamate is then converted to L-glutamate-5-semialdehyde by mitochondrial δ-1-pyrroline-5-carboxylate synthase [PMID 8761662]. The conversion of L-glutamate-5-semialdehyde to L-ornithine occurs within the mitochondrial lumen by ornithine aminotransferase [PMID 2507357]. At this point, L-ornithine can enter either nitric oxide biosynthesis II (mammals) or urea cycle to synthesize L-arginine.
